Organism: Anopheles stephensi. Proteins placed by automatic annotation (unreviewed entries).

Other members. Genes: ASTEI09808 (A0A182YMX2)

Pathway: phosphatidylinositol signaling pathway (signal transduction) in Anopheles stephensi.
